Bordetella hinzii TR-1212
=========================

Carbohydrate-active enzymes of this genome, by CAZy family (locus or protein name [GenBank protein]).
Taxonomy ID: 103855
Lineage: cellular organisms; Bacteria; Pseudomonadati; Pseudomonadota; Betaproteobacteria; Burkholderiales; Alcaligenaceae; Bordetella
Glycoside Hydrolases (GH) in 21 proteins; GlycosylTransferases (GT) in 49 proteins; Polysaccharide Lyases (PL) in 1 proteins; Carbohydrate Esterases (CE) in 1 proteins; Carbohydrate-Binding Modules (CBM) in 7 proteins

GH3 (1): CBR69_01220 [QDJ49043.1]
GH8 (1): CBR69_22970 [QDJ52971.1]
GH13 (2): CBR69_19110 [QDJ52279.1]; CBR69_19085 [QDJ52274.1]
GH13+GH13 (1): CBR69_19080 [QDJ52273.1]
GH23 (2): CBR69_00790 [QDJ48970.1]; CBR69_07165 [QDJ53095.1]
GH23+CBM50+CBM50 (1): CBR69_11325 [QDJ50869.1]
GH31 (1): CBR69_11850 [QDJ50958.1]
GH73 (1): CBR69_17615 (FlgJ) [QDJ52000.1]
GH77 (1): CBR69_19105 [QDJ52278.1]
GH102 (1): CBR69_09720 [QDJ50578.1]
GH103 (2): CBR69_15650 [QDJ51654.1]; CBR69_15480 [QDJ51624.1]
GH148 (1): CBR69_23070 [QDJ52989.1]
GHnc (3): CBR69_05570 [QDJ49829.1]; CBR69_13660 [QDJ51287.1]; CBR69_17975 [QDJ52069.1]
GT1 (1): CBR69_06155 [QDJ49931.1]
GT2 (10): CBR69_19155 [QDJ52288.1]; CBR69_20000 [QDJ52441.1]; CBR69_03700 [QDJ49488.1]; CBR69_22985 [QDJ52974.1]; CBR69_23060 [QDJ52987.1]; CBR69_11390 [QDJ50879.1]; CBR69_19185 [QDJ52294.1]; CBR69_12015 [QDJ50986.1]; CBR69_23065 [QDJ52988.1]; CBR69_16015 [QDJ51721.1]
GT4 (16): CBR69_07635 [QDJ50198.1]; CBR69_09180 [QDJ50481.1]; CBR69_16020 [QDJ51722.1]; CBR69_19980 (TviE) [QDJ52437.1]; CBR69_16005 [QDJ51719.1]; CBR69_07690 [QDJ53102.1]; CBR69_19175 [QDJ52292.1]; CBR69_19210 [QDJ52298.1]; CBR69_07655 [QDJ50202.1]; CBR69_07235 [QDJ50124.1]; CBR69_04730 [QDJ49673.1]; CBR69_02755 [QDJ49313.1]; CBR69_12005 [QDJ50984.1]; CBR69_16030 [QDJ51724.1]; CBR69_04715 [QDJ49671.1]; CBR69_04710 [QDJ49670.1]
GT4+GT4 (1): CBR69_11985 [QDJ50980.1]
GT5 (1): CBR69_19075 [QDJ52272.1]
GT9 (4): CBR69_19180 [QDJ52293.1]; CBR69_16045 [QDJ51727.1]; CBR69_19195 [QDJ52296.1]; CBR69_07430 [QDJ50160.1]
GT19 (1): CBR69_17890 [QDJ52053.1]
GT26 (1): CBR69_23020 [QDJ52979.1]
GT28 (1): CBR69_11720 [QDJ50935.1]
GT30 (1): CBR69_07425 [QDJ53098.1]
GT51 (4): CBR69_16895 [QDJ51873.1]; CBR69_17130 [QDJ51914.1]; CBR69_07795 [QDJ50227.1]; CBR69_10810 [QDJ50772.1]
GT104 (1): CBR69_13640 [QDJ51283.1]
GT107+GT107 (1): CBR69_11885 [QDJ50963.1]
GT119 (2): CBR69_10050 [QDJ50638.1]; CBR69_11715 [QDJ50934.1]
GT121 (1): CBR69_07455 [QDJ50165.1]
GTnc (3): CBR69_07715 [QDJ50212.1]; CBR69_20005 [QDJ53276.1]; CBR69_23075 [QDJ52990.1]
PLnc (1): CBR69_11995 [QDJ50982.1]
CE11 (1): CBR69_11750 [QDJ50941.1]
CBM48+GH13 (3): CBR69_19095 [QDJ52276.1]; CBR69_19100 [QDJ52277.1]; CBR69_19090 [QDJ52275.1]
CBM50 (3): CBR69_05975 [QDJ49903.1]; CBR69_01775 [QDJ49137.1]; CBR69_20420 [QDJ52512.1]